Organism: Avibacterium avium. Proteins placed by automatic annotation (unreviewed entries).

Sub-pathway: pyridoxal 5'-phosphate from pyridoxal
Step 1 of 1: pyridoxal kinase (EC 2.7.1.35). Genes: pdxY (NCTC11297_01806, A0A379ATV2)
  pyridoxal + ATP = pyridoxal 5'-phosphate + ADP + H(+) [RHEA:10224]

Pathway: pyridoxal 5'-phosphate salvage (cofactor metabolism) in Avibacterium avium.
